MapMan bin: Protein modification > lipidation > glycophosphatidylinositol (GPI) anchor addition > GPI pre-assembly > phosphodiesterase (PIG-O)
Species: Triticum dicoccoides
Database: MapMan bin assignment (PLAZA 5.0)
Identifier: 18.3.4.1.8
Parent bin: Protein modification > lipidation > glycophosphatidylinositol (GPI) anchor addition > GPI pre-assembly

Genes assigned to this bin (2):
- LOC119307872 (GPI ethanolamine phosphate transferase 3-like)
- LOC119300488 (GPI ethanolamine phosphate transferase 3-like)
